Organism: Sphaerulina musiva SO2202. Proteins placed by automatic annotation (unreviewed entries).

Sub-pathway: L-glutamate from 2-oxoglutarate and L-glutamine (NAD(+) route)
Step 1 of 1: glutamate synthase (NADH) (EC 1.4.1.14). Genes: SEPMUDRAFT_147049 (M3DB44)
  2 L-glutamate + NAD(+) = L-glutamine + 2-oxoglutarate + NADH + H(+) [RHEA:13753]

Pathway: L-glutamate biosynthesis via GLT pathway (amino-acid biosynthesis) in Sphaerulina musiva SO2202.
